Streptomyces noursei ATCC 11455
===============================

Carbohydrate-active enzymes of this genome, by CAZy family (locus or protein name [GenBank protein]).
Taxonomy ID: 316284
Lineage: cellular organisms; Bacteria; Bacillati; Actinomycetota; Actinomycetes; Kitasatosporales; Streptomycetaceae; Streptomyces; Streptomyces noursei
Glycoside Hydrolases (GH) in 95 proteins; GlycosylTransferases (GT) in 78 proteins; Polysaccharide Lyases (PL) in 3 proteins; Carbohydrate Esterases (CE) in 10 proteins; Auxiliary Activitys (AA) in 4 proteins; Carbohydrate-Binding Modules (CBM) in 26 proteins

GH1 (1): SNOUR_27630 (BglA) [ANZ18776.1]
GH3 (5): SNOUR_06960 [ANZ14711.1]; SNOUR_28235 [ANZ18894.1]; SNOUR_26595 [ANZ18575.1]; SNOUR_15310 [ANZ16363.1]; SNOUR_36015 (fragment) [ANZ20431.1]
GH4 (2): SNOUR_27595 [ANZ18769.1]; SNOUR_27055 [ANZ18665.1]
GH5 (3): SNOUR_37440 [ANZ20716.1]; SNOUR_06490 [ANZ14617.1]; SNOUR_03555 [ANZ14031.1]
GH13 (7): SNOUR_29295 [ANZ19104.1]; SNOUR_11720 [ANZ15658.1]; SNOUR_08095 [ANZ14938.1]; SNOUR_14450 (TreS) [ANZ16192.1]; SNOUR_10670 [ANZ15448.1]; SNOUR_14445 (Glge1) [ANZ16191.1]; SNOUR_29275 [ANZ19100.1]
GH15 (4): SNOUR_36000 [ANZ20428.1]; SNOUR_31055 [ANZ19455.1]; SNOUR_38325 [ANZ20893.1]; SNOUR_31425 [ANZ19526.1]
GH16 (1): SNOUR_01880 (fragment) [ANZ13696.1]
GH18 (7): SNOUR_08380 [ANZ14995.1]; SNOUR_26400 [ANZ18537.1]; SNOUR_16335 [ANZ16566.1]; SNOUR_06640 (ChiC) [ANZ14647.1]; SNOUR_37120 [ANZ20652.1]; SNOUR_07070 [ANZ14733.1]; SNOUR_01990 [ANZ13718.1]
GH18+CBM5 (2): SNOUR_36020 [ANZ20432.1]; SNOUR_04375 [ANZ14195.1]
GH19 (1): SNOUR_05315 [ANZ14383.1]
GH20 (3): SNOUR_26445 [ANZ18545.1]; SNOUR_16935 [ANZ16686.1]; SNOUR_25780 [ANZ18418.1]
GH23 (2): SNOUR_37435 [ANZ20715.1]; SNOUR_18620 [ANZ17022.1]
GH25 (5): SNOUR_05605 [ANZ14440.1]; SNOUR_15040 [ANZ16309.1]; SNOUR_04005 [ANZ14121.1]; SNOUR_06440 [ANZ14607.1]; SNOUR_14370 [ANZ16176.1]
GH27 (1): SNOUR_34065 [ANZ20044.1]
GH28 (1): SNOUR_34710 (PglA) (fragment) [ANZ20170.1]
GH31 (1): SNOUR_34335 [ANZ20098.1]
GH33 (1): neuraminidase [ANZ15411.1]
GH35 (1): SNOUR_30300 [ANZ19305.1]
GH38 (2): SNOUR_11360 [ANZ15586.1]; SNOUR_06495 [ANZ14618.1]
GH42 (1): SNOUR_24700 [ANZ18207.1]
GH46 (2): SNOUR_11140 (CsN) [ANZ15542.1]; SNOUR_24450 [ANZ18157.1]
GH55 (1): SNOUR_04360 [ANZ14192.1]
GH64 (1): SNOUR_31420 [ANZ19525.1]
GH65 (1): SNOUR_06230 [ANZ14565.1]
GH65+CBM32 (1): SNOUR_26565 [ANZ18569.1]
GH75 (1): SNOUR_19000 [ANZ17095.1]
GH77 (1): SNOUR_27105 [ANZ18675.1]
GH84 (1): SNOUR_11055 [ANZ15525.1]
GH84+CBM32 (1): SNOUR_27095 [ANZ18673.1]
GH92 (2): SNOUR_08480 [ANZ15015.1]; SNOUR_12020 [ANZ15718.1]
GH101 (1): SNOUR_30295 [ANZ19304.1]
GH105 (1): SNOUR_08565 [ANZ15032.1]
GH109 (1): SNOUR_08100 [ANZ14939.1]
GH141 (1): SNOUR_39035 (fragment) [ANZ21035.1]
GH154 (1): SNOUR_39850 [ANZ21198.1]
GH171 (1): SNOUR_31855 [ANZ19612.1]
GH176 (1): SNOUR_12525 [ANZ15816.1]
GH178 (1): SNOUR_28705 [ANZ18986.1]
GH183 (1): SNOUR_03100 [ANZ13940.1]
GH184 (2): SNOUR_15795 [ANZ16458.1]; SNOUR_07540 [ANZ14827.1]
GHnc (11): SNOUR_37375 [ANZ20703.1]; SNOUR_30400 [ANZ19324.1]; SNOUR_16230 [ANZ16545.1]; SNOUR_31225 [ANZ19489.1]; SNOUR_06435 [ANZ14606.1]; SNOUR_09665 [ANZ15250.1]; SNOUR_02700 [ANZ13860.1]; SNOUR_06425 [ANZ14604.1]; SNOUR_27900 [ANZ18830.1]; SNOUR_43625 [ANZ21947.1]; SNOUR_00325 [ANZ13385.1]
GHnc+CBM50 (5): SNOUR_24890 [ANZ18244.1]; SNOUR_31525 [ANZ19546.1]; SNOUR_21885 [ANZ17661.1]; SNOUR_24885 [ANZ18243.1]; SNOUR_08605 [ANZ15040.1]
GT1 (12): ORF3 (fragment) [AAF31486.1]; GDP-mycosamine: nystatin [macrolide] β-mycosaminyltransferase (NysDI) [AAF71773.1]; SNOUR_38855 [ANZ20999.1]; SNOUR_36265 [ANZ20481.1]; SNOUR_16565 [ANZ16612.1]; SNOUR_10155 [ANZ15347.1]; SNOUR_41435 [ANZ21515.1]; SNOUR_11685 [ANZ15651.1]; SNOUR_10200 [ANZ15356.1]; SNOUR_10095 [ANZ15335.1]; SNOUR_06860 [ANZ14691.1]; SNOUR_24475 [ANZ18162.1]
GT2 (20): SNOUR_25345 [ANZ18334.1]; SNOUR_25600 [ANZ18382.1]; SNOUR_11455 [ANZ15605.1]; SNOUR_37040 [ANZ20636.1]; SNOUR_25155 [ANZ18296.1]; SNOUR_25595 [ANZ18381.1]; SNOUR_06595 [ANZ14638.1]; SNOUR_25560 [ANZ18374.1]; SNOUR_01410 [ANZ13602.1]; SNOUR_19820 [ANZ17256.1]; SNOUR_20165 [ANZ17324.1]; SNOUR_24945 [ANZ18254.1]; SNOUR_33815 [ANZ19994.1]; SNOUR_25550 [ANZ18372.1]; SNOUR_37190 [ANZ20666.1]; SNOUR_11675 [ANZ15649.1]; SNOUR_16865 [ANZ16672.1]; SNOUR_04415 [ANZ14203.1]; SNOUR_40790 [ANZ21386.1]; SNOUR_05500 (fragment) [ANZ14420.1]
GT4 (21): SNOUR_28145 [ANZ18876.1]; SNOUR_32830 (PimA) [ANZ19798.1]; SNOUR_37225 [ANZ20673.1]; SNOUR_24940 [ANZ18253.1]; SNOUR_34205 [ANZ20072.1]; SNOUR_31530 [ANZ19547.1]; SNOUR_29020 [ANZ19049.1]; SNOUR_34200 [ANZ20071.1]; SNOUR_31410 [ANZ19523.1]; SNOUR_37265 [ANZ20681.1]; SNOUR_14365 [ANZ16175.1]; SNOUR_39465 [ANZ21121.1]; SNOUR_29050 [ANZ19055.1]; SNOUR_26345 [ANZ18526.1]; SNOUR_18260 (MshA) [ANZ16950.1]; SNOUR_35070 [ANZ20242.1]; SNOUR_29695 (PimB) [ANZ19184.1]; SNOUR_28695 [ANZ18984.1]; SNOUR_15605 [ANZ16420.1]; SNOUR_26360 [ANZ18529.1]; SNOUR_13495 (fragment) [ANZ16006.1]
GT20 (2): SNOUR_18045 [ANZ16908.1]; SNOUR_40630 [ANZ21354.1]
GT28 (3): SNOUR_36080 [ANZ20444.1]; SNOUR_29950 (MurG) [ANZ19235.1]; SNOUR_14565 [ANZ16215.1]
GT39 (1): SNOUR_24610 [ANZ18189.1]
GT51 (5): SNOUR_16170 [ANZ16533.1]; SNOUR_21115 [ANZ17510.1]; SNOUR_26065 [ANZ18473.1]; SNOUR_15360 [ANZ16373.1]; SNOUR_19640 [ANZ17222.1]
GT81 (3): SNOUR_18040 [ANZ16907.1]; SNOUR_00890 [ANZ13498.1]; SNOUR_43045 [ANZ21831.1]
GT87 (2): SNOUR_27440 [ANZ18739.1]; SNOUR_17920 [ANZ16883.1]
GT119 (6): SNOUR_29945 [ANZ19234.1]; SNOUR_35585 [ANZ20345.1]; SNOUR_27310 [ANZ18714.1]; SNOUR_21370 [ANZ17559.1]; SNOUR_23500 [ANZ17969.1]; SNOUR_14955 [ANZ16292.1]
GTnc (2): SNOUR_08895 [ANZ15097.1]; SNOUR_28080 [ANZ18863.1]
PL1 (1): SNOUR_42125 (PeL) (fragment) [ANZ21653.1]
PL8 (1): SNOUR_13955 [ANZ16093.1]
PL12 (1): SNOUR_37240 [ANZ20676.1]
CE1 (1): SNOUR_36630 (Phaz1) [ANZ20554.1]
CE4 (4): SNOUR_09185 [ANZ15154.1]; SNOUR_41605 [ANZ21549.1]; SNOUR_36075 [ANZ20443.1]; SNOUR_21710 [ANZ17626.1]
CE4+GT2 (1): SNOUR_24460 [ANZ18159.1]
CE7 (1): SNOUR_08235 (AxeA) [ANZ14966.1]
CE9 (1): SNOUR_18080 [ANZ16915.1]
CE14 (2): SNOUR_16480 [ANZ16595.1]; SNOUR_15865 (MshB) [ANZ16472.1]
AA10 (3): SNOUR_06765 [ANZ14672.1]; SNOUR_26210 [ANZ18501.1]; SNOUR_31690 [ANZ19579.1]
CBM13 (4): SNOUR_33535 [ANZ19938.1]; SNOUR_22010 [ANZ17685.1]; SNOUR_39600 [ANZ21148.1]; SNOUR_09975 [ANZ15311.1]
CBM32+CBM32+AA5 (1): SNOUR_01405 [ANZ13601.1]
CBM35 (1): SNOUR_18090 [ANZ16917.1]
CBM42 (1): SNOUR_42120 [ANZ21652.1]
CBM48+GH13 (5): SNOUR_29325 [ANZ19110.1]; SNOUR_11710 (GlgX) [ANZ15656.1]; SNOUR_14460 (Glgb1) [ANZ16194.1]; SNOUR_14420 [ANZ16186.1]; SNOUR_11735 [ANZ15661.1]
CBM50 (4): SNOUR_20800 [ANZ17447.1]; SNOUR_43555 [ANZ21933.1]; SNOUR_00395 [ANZ13399.1]; SNOUR_33645 [ANZ19960.1]
CBMnc (1): SNOUR_09995 [ANZ15315.1]